Organism: Melittangium boletus DSM 14713, genome GCF_002305855.1 (Myxococcota); 6 of 7 orthologous groups of one pathway present.

- SsuD, Pyrimidine monooxygenase RutA (COG2141; EC 1.14.99.46): MEBOL_RS19060 (WP_095978780.1, 350 aa), MEBOL_RS29830 (WP_245920178.1, 4380 aa), MEBOL_RS34185 (WP_095981357.1, 306 aa), MEBOL_RS38420 (WP_245919241.1, 1747 aa)
- PncA, Ureidoacrylate amidohydrolase (COG1335; EC 3.5.1.110): MEBOL_RS01375 (WP_095975724.1, 182 aa), MEBOL_RS02580 (WP_095975921.1, 217 aa), MEBOL_RS24110 (WP_095979658.1, 202 aa), MEBOL_RS32240 (WP_095981034.1, 200 aa), MEBOL_RS35885 (WP_095981624.1, 241 aa), MEBOL_RS35910 (WP_095981628.1, 213 aa)
- RidA, Enamine deaminase RidA (COG0251; EC 3.5.99.10): MEBOL_RS08840 (WP_095977004.1, 129 aa), MEBOL_RS19530 (WP_218920929.1, 401 aa), MEBOL_RS30525 (WP_095980736.1, 128 aa)
- NfnB, Malonic semialdehyde reductase (COG0778; EC 1.1.1.298): MEBOL_RS23095 (WP_095979481.1, 200 aa)
- YdfG, 3-hydroxy acid dehydrogenase (COG4221; 1.1.1.298;EC 1.1.1.381): MEBOL_RS08265 (WP_095976901.1, 286 aa), MEBOL_RS16070 (WP_095978264.1, 293 aa), MEBOL_RS17865 (WP_095982845.1, 253 aa), MEBOL_RS25380 (WP_095979876.1, 242 aa), MEBOL_RS34315 (WP_095981376.1, 274 aa)
- UraA, Xanthine/uracil permease (COG2233): MEBOL_RS22135 (WP_245918732.1, 419 aa)
Not found in this genome: RutF (COG1853)

Pathway or system: Pyrimidine degradation.
